# Fatty acid biosynthesis - Kroppenstedtia eburnea
KEGG pathway keb00061
Organism: Kroppenstedtia eburnea (Prokaryotes > Bacteria > Bacilli > Kroppenstedtia)
Projected from a reference pathway through KEGG orthologs, so not all of it need apply to this organism.
Class: Metabolism > Lipid metabolism

Fatty acid biosynthesis, elongation (module M00083, complete in this genome)
Step 1: Acetyl-[acyl-carrier protein] + Malonyl-[acyl-carrier protein] => Acetoacetyl-[acp]. Acetyl-[acyl-carrier protein] + Malonyl-[acyl-carrier protein] <=> Acetoacetyl-[acp] + CO2 + Acyl-carrier protein (R04355, EC 2.3.1.179). Catalysed by 3-oxoacyl-[acyl-carrier-protein] synthase II: fabF (GXN75_10560).
Step 2: Acetoacetyl-[acp] <=> (3R)-3-Hydroxybutanoyl-[acyl-carrier protein]. (3R)-3-Hydroxybutanoyl-[acyl-carrier protein] + NADP+ <=> Acetoacetyl-[acp] + NADPH + H+ (R04533, EC 1.1.1.100). Catalysed by 3-oxoacyl-[acyl-carrier protein] reductase: GXN75_02250, GXN75_04615, GXN75_09475, GXN75_10290, fabG (GXN75_10570).
Step 3: (3R)-3-Hydroxybutanoyl-[acyl-carrier protein] <=> But-2-enoyl-[acyl-carrier protein]. (3R)-3-Hydroxybutanoyl-[acyl-carrier protein] <=> But-2-enoyl-[acyl-carrier protein] + H2O (R04428, EC 4.2.1.59). Catalysed by 3-hydroxyacyl-[acyl-carrier-protein] dehydratase: fabZ (GXN75_16730).
Step 4: But-2-enoyl-[acyl-carrier protein] <=> Butyryl-[acp]. Butyryl-[acp] + NAD+ <=> But-2-enoyl-[acyl-carrier protein] + NADH + H+ (R04429, EC 1.3.1.9). Catalysed by enoyl-[acyl-carrier protein] reductase I: fabI (GXN75_15650). Alternatively: Butyryl-[acp] + NADP+ <=> But-2-enoyl-[acyl-carrier protein] + NADPH + H+ (R04430, EC 1.3.1.10). Catalysed by enoyl-[acyl-carrier protein] reductase I: fabI.
Step 5: Butyryl-[acp] + Malonyl-[acyl-carrier protein] => 3-Oxohexanoyl-[acp]. Butyryl-[acp] + Malonyl-[acyl-carrier protein] <=> 3-Oxohexanoyl-[acp] + CO2 + Acyl-carrier protein (R04952, EC 2.3.1.179). Catalysed by 3-oxoacyl-[acyl-carrier-protein] synthase II: fabF.
Step 6: 3-Oxohexanoyl-[acp] <=> (3R)-3-Hydroxyhexanoyl-[acyl-carrier protein]. (3R)-3-Hydroxyhexanoyl-[acyl-carrier protein] + NADP+ <=> 3-Oxohexanoyl-[acp] + NADPH + H+ (R04953, EC 1.1.1.100). Catalysed by 3-oxoacyl-[acyl-carrier protein] reductase: GXN75_02250, GXN75_04615, GXN75_09475, GXN75_10290, fabG.
Step 7: (3R)-3-Hydroxyhexanoyl-[acyl-carrier protein] <=> trans-Hex-2-enoyl-[acp]. (3R)-3-Hydroxyhexanoyl-[acyl-carrier protein] <=> trans-Hex-2-enoyl-[acp] + H2O (R04954, EC 4.2.1.59). Catalysed by 3-hydroxyacyl-[acyl-carrier-protein] dehydratase: fabZ.
Step 8: trans-Hex-2-enoyl-[acp] <=> Hexanoyl-[acp]. Hexanoyl-[acp] + NAD+ <=> trans-Hex-2-enoyl-[acp] + NADH + H+ (R04955, EC 1.3.1.9). Catalysed by enoyl-[acyl-carrier protein] reductase I: fabI. Alternatively: Hexanoyl-[acp] + NADP+ <=> trans-Hex-2-enoyl-[acp] + NADPH + H+ (R04956, EC 1.3.1.10). Catalysed by enoyl-[acyl-carrier protein] reductase I: fabI.
Step 9: Hexanoyl-[acp] + Malonyl-[acyl-carrier protein] => 3-Oxooctanoyl-[acp]. Hexanoyl-[acp] + Malonyl-[acyl-carrier protein] <=> 3-Oxooctanoyl-[acp] + CO2 + Acyl-carrier protein (R04957, EC 2.3.1.179). Catalysed by 3-oxoacyl-[acyl-carrier-protein] synthase II: fabF.
Step 10: 3-Oxooctanoyl-[acp] <=> (3R)-3-Hydroxyoctanoyl-[acyl-carrier protein]. (3R)-3-Hydroxyoctanoyl-[acyl-carrier protein] + NADP+ <=> 3-Oxooctanoyl-[acp] + NADPH + H+ (R04536, EC 1.1.1.100). Catalysed by 3-oxoacyl-[acyl-carrier protein] reductase: GXN75_02250, GXN75_04615, GXN75_09475, GXN75_10290, fabG.
Step 11: (3R)-3-Hydroxyoctanoyl-[acyl-carrier protein] <=> trans-Oct-2-enoyl-[acp]. (3R)-3-Hydroxyoctanoyl-[acyl-carrier protein] <=> trans-Oct-2-enoyl-[acp] + H2O (R04537, EC 4.2.1.59). Catalysed by 3-hydroxyacyl-[acyl-carrier-protein] dehydratase: fabZ.
Step 12: trans-Oct-2-enoyl-[acp] <=> Octanoyl-[acp]. Octanoyl-[acp] + NAD+ <=> trans-Oct-2-enoyl-[acp] + NADH + H+ (R04958, EC 1.3.1.9). Catalysed by enoyl-[acyl-carrier protein] reductase I: fabI. Alternatively: Octanoyl-[acp] + NADP+ <=> trans-Oct-2-enoyl-[acp] + NADPH + H+ (R04959, EC 1.3.1.10). Catalysed by enoyl-[acyl-carrier protein] reductase I: fabI.
Step 13: Octanoyl-[acp] + Malonyl-[acyl-carrier protein] => 3-Oxodecanoyl-[acp]. Octanoyl-[acp] + Malonyl-[acyl-carrier protein] <=> 3-Oxodecanoyl-[acp] + CO2 + Acyl-carrier protein (R04960, EC 2.3.1.179). Catalysed by 3-oxoacyl-[acyl-carrier-protein] synthase II: fabF.
Step 14: 3-Oxodecanoyl-[acp] <=> (3R)-3-Hydroxydecanoyl-[acyl-carrier protein]. (3R)-3-Hydroxydecanoyl-[acyl-carrier protein] + NADP+ <=> 3-Oxodecanoyl-[acp] + NADPH (R04534, EC 1.1.1.100). Catalysed by 3-oxoacyl-[acyl-carrier protein] reductase: GXN75_02250, GXN75_04615, GXN75_09475, GXN75_10290, fabG.
Step 15: (3R)-3-Hydroxydecanoyl-[acyl-carrier protein] <=> trans-Dec-2-enoyl-[acp]. (3R)-3-Hydroxydecanoyl-[acyl-carrier protein] <=> trans-Dec-2-enoyl-[acp] + H2O (R04535, EC 4.2.1.59). Catalysed by 3-hydroxyacyl-[acyl-carrier-protein] dehydratase: fabZ.
Step 16: trans-Dec-2-enoyl-[acp] <=> Decanoyl-[acp]. Decanoyl-[acp] + NAD+ <=> trans-Dec-2-enoyl-[acp] + NADH + H+ (R04961, EC 1.3.1.9). Catalysed by enoyl-[acyl-carrier protein] reductase I: fabI. Alternatively: Decanoyl-[acp] + NADP+ <=> trans-Dec-2-enoyl-[acp] + NADPH + H+ (R04962, EC 1.3.1.10). Catalysed by enoyl-[acyl-carrier protein] reductase I: fabI.
Step 17: Decanoyl-[acp] + Malonyl-[acyl-carrier protein] => 3-Oxododecanoyl-[acp]. Decanoyl-[acp] + Malonyl-[acyl-carrier protein] <=> 3-Oxododecanoyl-[acp] + CO2 + Acyl-carrier protein (R04963, EC 2.3.1.179). Catalysed by 3-oxoacyl-[acyl-carrier-protein] synthase II: fabF.
Step 18: 3-Oxododecanoyl-[acp] <=> (3R)-3-Hydroxydodecanoyl-[acyl-carrier protein]. (3R)-3-Hydroxydodecanoyl-[acyl-carrier protein] + NADP+ <=> 3-Oxododecanoyl-[acp] + NADPH + H+ (R04964, EC 1.1.1.100). Catalysed by 3-oxoacyl-[acyl-carrier protein] reductase: GXN75_02250, GXN75_04615, GXN75_09475, GXN75_10290, fabG.
Step 19: (3R)-3-Hydroxydodecanoyl-[acyl-carrier protein] <=> trans-Dodec-2-enoyl-[acp]. (3R)-3-Hydroxydodecanoyl-[acyl-carrier protein] <=> trans-Dodec-2-enoyl-[acp] + H2O (R04965, EC 4.2.1.59). Catalysed by 3-hydroxyacyl-[acyl-carrier-protein] dehydratase: fabZ.
Step 20: trans-Dodec-2-enoyl-[acp] <=> Dodecanoyl-[acyl-carrier protein]. Dodecanoyl-[acyl-carrier protein] + NAD+ <=> trans-Dodec-2-enoyl-[acp] + NADH + H+ (R04724, EC 1.3.1.9). Catalysed by enoyl-[acyl-carrier protein] reductase I: fabI. Alternatively: Dodecanoyl-[acyl-carrier protein] + NADP+ <=> trans-Dodec-2-enoyl-[acp] + NADPH + H+ (R04725, EC 1.3.1.10). Catalysed by enoyl-[acyl-carrier protein] reductase I: fabI.
Step 21: Dodecanoyl-[acyl-carrier protein] + Malonyl-[acyl-carrier protein] => 3-Oxotetradecanoyl-[acp]. Dodecanoyl-[acyl-carrier protein] + Malonyl-[acyl-carrier protein] <=> 3-Oxotetradecanoyl-[acp] + CO2 + Acyl-carrier protein (R04726, EC 2.3.1.179). Catalysed by 3-oxoacyl-[acyl-carrier-protein] synthase II: fabF.
Step 22: 3-Oxotetradecanoyl-[acp] <=> (3R)-3-Hydroxytetradecanoyl-[acyl-carrier protein]. (3R)-3-Hydroxytetradecanoyl-[acyl-carrier protein] + NADP+ <=> 3-Oxotetradecanoyl-[acp] + NADPH + H+ (R04566, EC 1.1.1.100). Catalysed by 3-oxoacyl-[acyl-carrier protein] reductase: GXN75_02250, GXN75_04615, GXN75_09475, GXN75_10290, fabG.
Step 23: (3R)-3-Hydroxytetradecanoyl-[acyl-carrier protein] <=> trans-Tetradec-2-enoyl-[acp]. (3R)-3-Hydroxytetradecanoyl-[acyl-carrier protein] <=> trans-Tetradec-2-enoyl-[acp] + H2O (R04568, EC 4.2.1.59). Catalysed by 3-hydroxyacyl-[acyl-carrier-protein] dehydratase: fabZ.
Step 24: trans-Tetradec-2-enoyl-[acp] <=> Tetradecanoyl-[acp]. Tetradecanoyl-[acp] + NAD+ <=> trans-Tetradec-2-enoyl-[acp] + NADH + H+ (R04966, EC 1.3.1.9). Catalysed by enoyl-[acyl-carrier protein] reductase I: fabI. Alternatively: Tetradecanoyl-[acp] + NADP+ <=> trans-Tetradec-2-enoyl-[acp] + NADPH + H+ (R04967, EC 1.3.1.10). Catalysed by enoyl-[acyl-carrier protein] reductase I: fabI.
Step 25: Tetradecanoyl-[acp] + Malonyl-[acyl-carrier protein] => 3-Oxohexadecanoyl-[acp]. Tetradecanoyl-[acp] + Malonyl-[acyl-carrier protein] <=> 3-Oxohexadecanoyl-[acp] + CO2 + Acyl-carrier protein (R04968, EC 2.3.1.179). Catalysed by 3-oxoacyl-[acyl-carrier-protein] synthase II: fabF.
Step 26: 3-Oxohexadecanoyl-[acp] <=> (3R)-3-Hydroxypalmitoyl-[acyl-carrier protein]. (3R)-3-Hydroxypalmitoyl-[acyl-carrier protein] + NADP+ <=> 3-Oxohexadecanoyl-[acp] + NADPH + H+ (R04543, EC 1.1.1.100). Catalysed by 3-oxoacyl-[acyl-carrier protein] reductase: GXN75_02250, GXN75_04615, GXN75_09475, GXN75_10290, fabG.
Step 27: (3R)-3-Hydroxypalmitoyl-[acyl-carrier protein] <=> trans-Hexadec-2-enoyl-[acp]. (3R)-3-Hydroxypalmitoyl-[acyl-carrier protein] <=> trans-Hexadec-2-enoyl-[acp] + H2O (R04544, EC 4.2.1.59). Catalysed by 3-hydroxyacyl-[acyl-carrier-protein] dehydratase: fabZ.
Step 28: trans-Hexadec-2-enoyl-[acp] <=> Hexadecanoyl-[acp]. Hexadecanoyl-[acp] + NAD+ <=> trans-Hexadec-2-enoyl-[acp] + NADH + H+ (R04969, EC 1.3.1.9). Catalysed by enoyl-[acyl-carrier protein] reductase I: fabI. Alternatively: Hexadecanoyl-[acp] + NADP+ <=> trans-Hexadec-2-enoyl-[acp] + NADPH + H+ (R04970, EC 1.3.1.10). Catalysed by enoyl-[acyl-carrier protein] reductase I: fabI.

Fatty acid biosynthesis, initiation (module M00082, complete in this genome)
Step 1: Acetyl-CoA <=> Malonyl-CoA. ATP + Acetyl-CoA + HCO3- <=> ADP + Orthophosphate + Malonyl-CoA (R00742, EC 6.4.1.2). Catalysed by acetyl-CoA carboxylase, biotin carboxylase subunit: accC (GXN75_07965), GXN75_11230; acetyl-CoA carboxylase carboxyl transferase subunit alpha: GXN75_06255; acetyl-CoA carboxylase carboxyl transferase subunit beta: GXN75_06250; acetyl-CoA carboxylase biotin carboxyl carrier protein: accB (GXN75_07960), GXN75_11225.
Step 2: Malonyl-CoA => Malonyl-[acyl-carrier protein]. Malonyl-CoA + Acyl-carrier protein <=> CoA + Malonyl-[acyl-carrier protein] (R01626, EC 2.3.1.39). Catalysed by [acyl-carrier-protein] S-malonyltransferase: GXN75_02255, GXN75_02260, fabD (GXN75_06675), fabD (GXN75_10575).
Step 3: From the substrate of step 1: Acetyl-CoA => Acetyl-[acyl-carrier protein]. Reaction R01624. No gene is listed for this step.
Step 4: Acetyl-[acyl-carrier protein] + Malonyl-[acyl-carrier protein] => Acetoacetyl-[acp]. Reaction R04355 (fabF), as in step 1 of module M00083.
Alternative to steps 3-4: Acetyl-CoA + Malonyl-[acyl-carrier protein] => Acetoacetyl-[acp]. Acetyl-CoA + Malonyl-[acyl-carrier protein] <=> Acetoacetyl-[acp] + CoA + CO2 (R10707, EC 2.3.1.180). Catalysed by 3-oxoacyl-[acyl-carrier-protein] synthase III: GXN75_02270, GXN75_10580.

Further reactions
Hexadecanoic acid => Palmitoyl-CoA. ATP + Hexadecanoic acid + CoA <=> AMP + Palmitoyl-CoA + Diphosphate (R01280, EC 6.2.1.3). Catalysed by long-chain-fatty-acid---CoA ligase: GXN75_06855, GXN75_07740.
Acyl-[acyl-carrier protein] + Malonyl-[acyl-carrier protein] => 3-Oxoacyl-[acyl-carrier protein]. Acyl-[acyl-carrier protein] + Malonyl-[acyl-carrier protein] <=> 3-Oxoacyl-[acyl-carrier protein] + CO2 + Acyl-carrier protein (R02768, EC 2.3.1.179). Catalysed by 3-oxoacyl-[acyl-carrier-protein] synthase II: fabF.
3-Oxoacyl-[acyl-carrier protein] <=> (3R)-3-Hydroxyacyl-[acyl-carrier protein]. (3R)-3-Hydroxyacyl-[acyl-carrier protein] + NADP+ <=> 3-Oxoacyl-[acyl-carrier protein] + NADPH + H+ (R02767, EC 1.1.1.100). Catalysed by 3-oxoacyl-[acyl-carrier protein] reductase: GXN75_02250, GXN75_04615, GXN75_09475, GXN75_10290, fabG.
(3R)-3-Hydroxyacyl-[acyl-carrier protein] <=> trans-2,3-Dehydroacyl-[acyl-carrier protein]. (3R)-3-Hydroxyacyl-[acyl-carrier protein] <=> trans-2,3-Dehydroacyl-[acyl-carrier protein] + H2O (R10208, EC 4.2.1.59). Catalysed by 3-hydroxyacyl-[acyl-carrier-protein] dehydratase: fabZ.
trans-2,3-Dehydroacyl-[acyl-carrier protein] <=> Acyl-[acyl-carrier protein]. Acyl-[acyl-carrier protein] + NAD+ <=> trans-2,3-Dehydroacyl-[acyl-carrier protein] + NADH + H+ (R01403, EC 1.3.1.9). Catalysed by enoyl-[acyl-carrier protein] reductase I: fabI.
trans-2,3-Dehydroacyl-[acyl-carrier protein] <=> Acyl-[acyl-carrier protein]. Acyl-[acyl-carrier protein] + NADP+ <=> trans-2,3-Dehydroacyl-[acyl-carrier protein] + NADPH + H+ (R01404, EC 1.3.1.10). Catalysed by enoyl-[acyl-carrier protein] reductase I: fabI.
Hexadecanoyl-[acp] + Malonyl-[acyl-carrier protein] => 3-Oxostearoyl-[acp]. Hexadecanoyl-[acp] + Malonyl-[acyl-carrier protein] <=> 3-Oxostearoyl-[acp] + Acyl-carrier protein + CO2 (R07762, EC 2.3.1.179). Catalysed by 3-oxoacyl-[acyl-carrier-protein] synthase II: fabF.
3-Oxostearoyl-[acp] <=> (3R)-3-Hydroxyoctadecanoyl-[acyl-carrier protein]. 3-Oxostearoyl-[acp] + NADPH + H+ <=> (3R)-3-Hydroxyoctadecanoyl-[acyl-carrier protein] + NADP+ (R07763, EC 1.1.1.100). Catalysed by 3-oxoacyl-[acyl-carrier protein] reductase: GXN75_02250, GXN75_04615, GXN75_09475, GXN75_10290, fabG.
(3R)-3-Hydroxyoctadecanoyl-[acyl-carrier protein] <=> (2E)-Octadecenoyl-[acp]. (3R)-3-Hydroxyoctadecanoyl-[acyl-carrier protein] <=> (2E)-Octadecenoyl-[acp] + H2O (R07764, EC 2.3.1.-, 4.2.1.-). Catalysed by 3-hydroxyacyl-[acyl-carrier-protein] dehydratase: fabZ.
(2E)-Octadecenoyl-[acp] <=> Octadecanoyl-[acyl-carrier protein]. (2E)-Octadecenoyl-[acp] + NADH + H+ <=> Octadecanoyl-[acyl-carrier protein] + NAD+ (R07765, EC 1.3.1.9). Catalysed by enoyl-[acyl-carrier protein] reductase I: fabI.
Long-chain fatty acid => Long-chain acyl-CoA. ATP + Long-chain fatty acid + CoA <=> AMP + Diphosphate + Long-chain acyl-CoA (R00390, EC 6.2.1.3). Catalysed by long-chain-fatty-acid---CoA ligase: GXN75_06855, GXN75_07740.

Other genes on the map
GXN75_02275: acyl carrier protein [K02078]
GXN75_10565: acyl carrier protein [K02078]

Modules complete in this genome
beta-Oxidation, acyl-CoA synthesis (M00086)
Fatty acid biosynthesis, initiation (M00082)
Fatty acid biosynthesis, elongation (M00083)
